CTP biosynthesis via salvage pathway in Candidatus Neomicrothrix parvicella RN1

Class: Pyrimidine metabolism. Proteins placed by automatic annotation (unreviewed entries).

Sub-pathway: CTP from cytidine
Step 1 of 3: uridine/cytidine kinase (EC 2.7.1.48). Genes: udk (BN381_10103, R4YZT2)
  uridine + ATP = UMP + ADP + H(+) [RHEA:16825]
  cytidine + ATP = CMP + ADP + H(+) [RHEA:24674]
